# Phenylalanine, tyrosine and tryptophan biosynthesis - Vibrio atlanticus
KEGG pathway vsp00400
Organism: Vibrio atlanticus (Prokaryotes > Bacteria > other Gammaproteobacteria > Vibrio)
Derived from the reference map by orthology, which does not show that the pathway is active here.
Class: Metabolism > Amino acid metabolism

Shikimate pathway, phosphoenolpyruvate + erythrose-4P => chorismate (module M00022, complete in this genome):
1. Phosphoenolpyruvate + D-Erythrose 4-phosphate => 2-Dehydro-3-deoxy-D-arabino-heptonate 7-phosphate. Phosphoenolpyruvate + D-Erythrose 4-phosphate + H2O <=> 2-Dehydro-3-deoxy-D-arabino-heptonate 7-phosphate + Orthophosphate (R01826, EC 2.5.1.54). Catalysed by 3-deoxy-7-phosphoheptulonate synthase: VS_0547, VS_1406, VS_II0387.
2. 2-Dehydro-3-deoxy-D-arabino-heptonate 7-phosphate => 3-Dehydroquinate. 2-Dehydro-3-deoxy-D-arabino-heptonate 7-phosphate <=> 3-Dehydroquinate + Orthophosphate (R03083, EC 4.2.3.4). Catalysed by 3-dehydroquinate synthase: VS_2871.
3. 3-Dehydroquinate <=> 3-Dehydroshikimate. 3-Dehydroquinate <=> 3-Dehydroshikimate + H2O (R03084, EC 4.2.1.10). Catalysed by 3-dehydroquinate dehydratase II: VS_2943.
4. 3-Dehydroshikimate <=> Shikimate. Shikimate + NADP+ <=> 3-Dehydroshikimate + NADPH + H+ (R02413, EC 1.1.1.25). Catalysed by shikimate dehydrogenase: VS_3117.
5. Shikimate => Shikimate 3-phosphate. ATP + Shikimate <=> ADP + Shikimate 3-phosphate (R02412, EC 2.7.1.71). Catalysed by shikimate kinase: VS_2872.
6. Shikimate 3-phosphate <=> 5-O-(1-Carboxyvinyl)-3-phosphoshikimate. Phosphoenolpyruvate + Shikimate 3-phosphate <=> Orthophosphate + 5-O-(1-Carboxyvinyl)-3-phosphoshikimate (R03460, EC 2.5.1.19). Catalysed by 3-phosphoshikimate 1-carboxyvinyltransferase: VS_1079.
7. 5-O-(1-Carboxyvinyl)-3-phosphoshikimate => Chorismate. 5-O-(1-Carboxyvinyl)-3-phosphoshikimate <=> Chorismate + Orthophosphate (R01714, EC 4.2.3.5). Catalysed by chorismate synthase: VS_0892.

Tryptophan biosynthesis, chorismate => tryptophan (module M00023, complete in this genome):
1. Chorismate => Anthranilate. Chorismate + Ammonia <=> Anthranilate + Pyruvate + H2O (R00985, EC 4.1.3.27). Catalysed by anthranilate synthase component I: VS_1966; anthranilate synthase component II: VS_1967. Alternatively: Chorismate + L-Glutamine <=> Anthranilate + Pyruvate + L-Glutamate (R00986, EC 4.1.3.27). Catalysed by anthranilate synthase component I: VS_1966; anthranilate synthase component II: VS_1967.
2. Anthranilate <=> N-(5-Phospho-D-ribosyl)anthranilate. N-(5-Phospho-D-ribosyl)anthranilate + Diphosphate <=> Anthranilate + 5-Phospho-alpha-D-ribose 1-diphosphate (R01073, EC 2.4.2.18). Catalysed by anthranilate phosphoribosyltransferase: VS_1968.
3. N-(5-Phospho-D-ribosyl)anthranilate <=> 1-(2-Carboxyphenylamino)-1-deoxy-D-ribulose 5-phosphate (R03509, EC 5.3.1.24). Catalysed by indole-3-glycerol phosphate synthase / phosphoribosylanthranilate isomerase: VS_1969.
4. 1-(2-Carboxyphenylamino)-1-deoxy-D-ribulose 5-phosphate <=> Indoleglycerol phosphate. 1-(2-Carboxyphenylamino)-1-deoxy-D-ribulose 5-phosphate <=> Indoleglycerol phosphate + CO2 + H2O (R03508, EC 4.1.1.48). Catalysed by indole-3-glycerol phosphate synthase / phosphoribosylanthranilate isomerase: VS_1969.
5. Indoleglycerol phosphate <=> L-Tryptophan. L-Serine + Indoleglycerol phosphate <=> L-Tryptophan + D-Glyceraldehyde 3-phosphate + H2O (R02722, EC 4.2.1.20). Catalysed by tryptophan synthase alpha chain: VS_1971; tryptophan synthase beta chain: VS_1970.

Phenylalanine biosynthesis, chorismate => phenylpyruvate => phenylalanine (module M00024, complete in this genome):
1. Chorismate <=> Prephenate (R01715, EC 5.4.99.5). Catalysed by chorismate mutase / prephenate dehydratase: VS_0556; chorismate mutase / prephenate dehydrogenase: VS_0548.
2. Prephenate => Phenylpyruvate. Prephenate <=> Phenylpyruvate + H2O + CO2 (R01373, EC 4.2.1.51). Catalysed by chorismate mutase / prephenate dehydratase: VS_0556.
3. Phenylpyruvate <=> L-Phenylalanine. L-Phenylalanine + 2-Oxoglutarate <=> Phenylpyruvate + L-Glutamate (R00694, EC 2.6.1.1, 2.6.1.57, 2.6.1.9). Catalysed by aspartate aminotransferase: VS_II0715; histidinol-phosphate aminotransferase: VS_1152, VS_2024; aromatic-amino-acid transaminase: VS_1819.

Tyrosine biosynthesis, chorismate => HPP => tyrosine (module M00025, complete in this genome):
1. Chorismate <=> Prephenate. Reaction R01715 (VS_0556, VS_0548), as in step 1 of module M00024.
2. Prephenate <=> 3-(4-Hydroxyphenyl)pyruvate. Prephenate + NAD+ <=> 3-(4-Hydroxyphenyl)pyruvate + CO2 + NADH + H+ (R01728, EC 1.3.1.12). Catalysed by chorismate mutase / prephenate dehydrogenase: VS_0548.
3. 3-(4-Hydroxyphenyl)pyruvate <=> L-Tyrosine. L-Tyrosine + 2-Oxoglutarate <=> 3-(4-Hydroxyphenyl)pyruvate + L-Glutamate (R00734, EC 2.6.1.1, 2.6.1.57, 2.6.1.9). Catalysed by aspartate aminotransferase: VS_II0715; histidinol-phosphate aminotransferase: VS_1152, VS_2024; aromatic-amino-acid transaminase: VS_1819.

Further reactions:
* Prephenate => L-Arogenate. Oxaloacetate + L-Arogenate <=> L-Aspartate + Prephenate (R01731, EC 2.6.1.57). Catalysed by aromatic-amino-acid transaminase: VS_1819.
* L-Arogenate => L-Phenylalanine. L-Arogenate <=> L-Phenylalanine + H2O + CO2 (R00691, EC 4.2.1.51). Catalysed by chorismate mutase / prephenate dehydratase: VS_0556.
* Indoleglycerol phosphate <=> Indole. Indoleglycerol phosphate <=> Indole + D-Glyceraldehyde 3-phosphate (R02340, EC 4.2.1.20). Catalysed by tryptophan synthase alpha chain: VS_1971; tryptophan synthase beta chain: VS_1970.
* Indole => L-Tryptophan. L-Serine + Indole <=> L-Tryptophan + H2O (R00674, EC 4.2.1.20). Catalysed by tryptophan synthase alpha chain: VS_1971; tryptophan synthase beta chain: VS_1970.
* L-Phenylalanine => L-Tyrosine. Tetrahydrobiopterin + L-Phenylalanine + Oxygen <=> Dihydrobiopterin + L-Tyrosine + H2O (R01795, EC 1.14.16.1). Catalysed by phenylalanine-4-hydroxylase: VS_II1509.

Modules complete in this genome:
* Shikimate pathway, phosphoenolpyruvate + erythrose-4P => chorismate (M00022)
* Tryptophan biosynthesis, chorismate => tryptophan (M00023)
* Phenylalanine biosynthesis, chorismate => phenylpyruvate => phenylalanine (M00024)
* Tyrosine biosynthesis, chorismate => HPP => tyrosine (M00025)
